Arabinogalactan biosynthesis - Mycobacterium - Labrenzia sp. THAF35
KEGG pathway labt00572
Organism: Labrenzia sp. THAF35 (Prokaryotes > Bacteria > Alphaproteobacteria > Labrenzia)
Projected from a reference pathway through KEGG orthologs, so not all of it need apply to this organism.
Class: Metabolism > Glycan biosynthesis and metabolism

Genes:
- FIU93_00910: hypothetical protein [K16647; EC 2.4.2.47]
